Fatty acid synthesis in Porphyromonas somerae DSM 23386
Subsystem of AGORA2 Porphyromonas somerae DSM 23386, a genome-scale metabolic model of Porphyromonas somerae DSM 23386, version 2.01. It holds 124 reactions and 10 genes.
Reactions are grouped by the subsystem they have in other AGORA2 strains.

- 2-methylpropionyl-ACP,isobutyryl-ACP + H+ + Malonyl-[acyl-carrier protein] -> 4-methyl-3-oxo-pentanoyl-ACP + acyl carrier protein + CO2 in the cytoplasm. 2-methylpropionyl-ACPmalonyl-[acyl-carrier-protein] C-acyltransferase (decarboxylating) (EC 2.3.1.41), encoded by g.29662.CDS.683 and g.29662.CDS.1734.
- 4-methyl-3-oxo-pentanoyl-ACP + H+ + NADPH <-> 4-methyl-3-hydroxy-pentanoyl-ACP + NADP+ in the cytoplasm. 4-methyl-3-oxo-pentanoyl-ACPNADP+ oxidoreductase (EC 1.1.1.100), encoded by g.29662.CDS.1301.
- 4-methyl-3-hydroxy-pentanoyl-ACP -> 4-methyl-trans-pent-2-enoyl-ACP + H2O in the cytoplasm. 4-methyl-3-hydroxy-pentanoyl-ACP hydro-lyase (EC 4.2.1.59), encoded by g.29662.CDS.1502.
- 4-methyl-trans-pent-2-enoyl-ACP + H+ + NADH -> 4-methyl-pentanoyl-ACP + NAD+ in the cytoplasm. 4-methyl-trans-pent-2-enoyl-ACPNAD+ oxidoreductase (A-specific) (EC 1.3.1.9), encoded by g.29662.CDS.1166.
- 4-methyl-pentanoyl-ACP + H+ + Malonyl-[acyl-carrier protein] -> 6-methyl-3-oxo-heptanoyl-ACP + acyl carrier protein + CO2 in the cytoplasm. 4-methyl-pentanoyl-ACPmalonyl-[acyl-carrier-protein] C-acyltransferase (decarboxylating) (EC 2.3.1.41), encoded by g.29662.CDS.683 and g.29662.CDS.1734.
- 6-methyl-3-oxo-heptanoyl-ACP + H+ + NADPH <-> 6-methyl-3-hydroxy-heptanoyl-ACP + NADP+ in the cytoplasm. 6-methyl-3-oxo-heptanoyl-ACPNADP+ oxidoreductase (EC 1.1.1.100), encoded by g.29662.CDS.1301.
- 6-methyl-3-hydroxy-heptanoyl-ACP -> 6-methyl-trans-hept-2-enoyl-ACP + H2O in the cytoplasm. 6-methyl-3-hydroxy-heptanoyl-ACP hydro-lyase (EC 4.2.1.59), encoded by g.29662.CDS.1502.
- 6-methyl-trans-hept-2-enoyl-ACP + H+ + NADH -> 6-methyl-heptanoyl-ACP + NAD+ in the cytoplasm. 6-methyl-trans-hept-2-enoyl-ACPNAD+ oxidoreductase (A-specific) (EC 1.3.1.9), encoded by g.29662.CDS.1166.
- 6-methyl-heptanoyl-ACP + H+ + Malonyl-[acyl-carrier protein] -> 8-methyl-3-oxo-nonanoyl-ACP + acyl carrier protein + CO2 in the cytoplasm. 6-methyl-heptanoyl-ACPmalonyl-[acyl-carrier-protein] C-acyltransferase (decarboxylating) (EC 2.3.1.41), encoded by g.29662.CDS.1734 and g.29662.CDS.683.
- 8-methyl-3-oxo-nonanoyl-ACP + H+ + NADPH <-> 8-methyl-3-hydroxy-nonanoyl-ACP + NADP+ in the cytoplasm. 8-methyl-3-oxo-nonanoyl-ACPNADP+ oxidoreductase (EC 1.1.1.100), encoded by g.29662.CDS.1301.
- 8-methyl-3-hydroxy-nonanoyl-ACP -> 8-methyl-trans-non-2-enoyl-ACP + H2O in the cytoplasm. 8-methyl-3-hydroxy-nonanoyl-ACP hydro-lyase (EC 4.2.1.59), encoded by g.29662.CDS.1502.
- 8-methyl-trans-non-2-enoyl-ACP + H+ + NADH -> 8-methyl-nonanoyl-ACP + NAD+ in the cytoplasm. 8-methyl-trans-non-2-enoyl-ACPNAD+ oxidoreductase (A-specific) (EC 1.3.1.9), encoded by g.29662.CDS.1166.
- 8-methyl-nonanoyl-ACP + H+ + Malonyl-[acyl-carrier protein] -> 10-methyl-3-oxo-undecanoyl-ACP + acyl carrier protein + CO2 in the cytoplasm. 8-methyl-nonanoyl-ACPmalonyl-[acyl-carrier-protein] C-acyltransferase (decarboxylating) (EC 2.3.1.41), encoded by g.29662.CDS.683 and g.29662.CDS.1734.
- 10-methyl-3-oxo-undecanoyl-ACP + H+ + NADPH <-> 10-methyl-3-hydroxy-undecanoyl-ACP + NADP+ in the cytoplasm. 10-methyl-3-oxo-undecanoyl-ACPNADP+ oxidoreductase (EC 1.1.1.100), encoded by g.29662.CDS.1301.
- 10-methyl-3-hydroxy-undecanoyl-ACP -> 10-methyl-trans-undec-2-enoyl-ACP + H2O in the cytoplasm. 10-methyl-3-hydroxy-undecanoyl-ACP hydro-lyase (EC 4.2.1.59), encoded by g.29662.CDS.1502.
- 10-methyl-trans-undec-2-enoyl-ACP + H+ + NADH -> 10-methyl-undecanoyl-ACP + NAD+ in the cytoplasm. 10-methyl-trans-undec-2-enoyl-ACPNAD+ oxidoreductase (A-specific) (EC 1.3.1.9), encoded by g.29662.CDS.1166.
- 10-methyl-undecanoyl-ACP + H+ + Malonyl-[acyl-carrier protein] -> 12-methyl-3-oxo-tridecanoyl-ACP + acyl carrier protein + CO2 in the cytoplasm. 10-methyl-undecanoyl-ACPmalonyl-[acyl-carrier-protein] C-acyltransferase (decarboxylating) (EC 2.3.1.41), encoded by g.29662.CDS.683 and g.29662.CDS.1734.
- 12-methyl-3-oxo-tridecanoyl-ACP + H+ + NADPH <-> 12-methyl-3-hydroxy-tridecanoyl-ACP + NADP+ in the cytoplasm. 12-methyl-3-oxo-tridecanoyl-ACPNADP+ oxidoreductase (EC 1.1.1.100), encoded by g.29662.CDS.1301.
- 12-methyl-3-hydroxy-tridecanoyl-ACP -> 12-methyl-trans-tridec-2-enoyl-ACP + H2O in the cytoplasm. 12-methyl-3-hydroxy-tridecanoyl-ACP hydro-lyase (EC 4.2.1.59), encoded by g.29662.CDS.1502.
- 12-methyl-trans-tridec-2-enoyl-ACP + H+ + NADH -> 12-methyl-tridecanoyl-ACP + NAD+ in the cytoplasm. 12-methyl-trans-tridec-2-enoyl-ACPNAD+ oxidoreductase (A-specific) (EC 1.3.1.9), encoded by g.29662.CDS.1166.
- 12-methyl-tridecanoyl-ACP + H+ + Malonyl-[acyl-carrier protein] -> 14-methyl-3-oxo-pentadecanoyl-ACP + acyl carrier protein + CO2 in the cytoplasm. 12-methyl-tridecanoyl-ACPmalonyl-[acyl-carrier-protein] C-acyltransferase (decarboxylating) (EC 2.3.1.41), encoded by g.29662.CDS.1734 and g.29662.CDS.683.
- 14-methyl-3-oxo-pentadecanoyl-ACP + H+ + NADPH <-> 14-methyl-3-hydroxy-pentadecanoyl-ACP + NADP+ in the cytoplasm. 14-methyl-3-oxo-pentadecanoyl-ACPNADP+ oxidoreductase (EC 1.1.1.100), encoded by g.29662.CDS.1301.
- 14-methyl-3-hydroxy-pentadecanoyl-ACP -> 14-methyl-trans-pentadec-2-enoyl-ACP + H2O in the cytoplasm. 14-methyl-3-hydroxy-pentadecanoyl-ACP hydro-lyase (EC 4.2.1.59), encoded by g.29662.CDS.1502.
- 14-methyl-trans-pentadec-2-enoyl-ACP + H+ + NADH -> 14-methyl-pentadecanoyl-ACP + NAD+ in the cytoplasm. 14-methyl-trans-pentadec-2-enoyl-ACPNAD+ oxidoreductase (A-specific) (EC 1.3.1.9), encoded by g.29662.CDS.1166.
- 3-methylbutanoyl-ACP,isovaleryl-ACP + H+ + Malonyl-[acyl-carrier protein] -> 5-methyl-3-oxo-hexanoyl-ACP + acyl carrier protein + CO2 in the cytoplasm. 3-methylbutanoyl-ACPmalonyl-[acyl-carrier-protein] C-acyltransferase (decarboxylating) (EC 2.3.1.41), encoded by g.29662.CDS.1734 and g.29662.CDS.683.
- 5-methyl-3-oxo-hexanoyl-ACP + H+ + NADPH <-> 5-methyl-3-hydroxy-hexanoyl-ACP + NADP+ in the cytoplasm. 5-methyl-3-oxo-hexanoyl-ACPNADP+ oxidoreductase (EC 1.1.1.100), encoded by g.29662.CDS.1301.
- 5-methyl-3-hydroxy-hexanoyl-ACP -> 5-methyl-trans-hex-2-enoyl-ACP + H2O in the cytoplasm. 5-methyl-3-hydroxy-hexanoyl-ACP hydro-lyase (EC 4.2.1.59), encoded by g.29662.CDS.1502.
- 5-methyl-trans-hex-2-enoyl-ACP + H+ + NADH -> 5-methyl-hexanoyl-ACP + NAD+ in the cytoplasm. 5-methyl-trans-hex-2-enoyl-ACPNAD+ oxidoreductase (A-specific) (EC 1.3.1.9), encoded by g.29662.CDS.1166.
- 5-methyl-hexanoyl-ACP + H+ + Malonyl-[acyl-carrier protein] -> 7-methyl-3-oxo-octanoyl-ACP + acyl carrier protein + CO2 in the cytoplasm. 5-methyl-hexanoyl-ACPmalonyl-[acyl-carrier-protein] C-acyltransferase (decarboxylating) (EC 2.3.1.41), encoded by g.29662.CDS.1734 and g.29662.CDS.683.
- 7-methyl-3-oxo-octanoyl-ACP + H+ + NADPH <-> 7-methyl-3-hydroxy-octanoyl-ACP + NADP+ in the cytoplasm. 7-methyl-3-oxo-octanoyl-ACPNADP+ oxidoreductase (EC 1.1.1.100), encoded by g.29662.CDS.1301.
- 7-methyl-3-hydroxy-octanoyl-ACP -> 7-methyl-trans-oct-2-enoyl-ACP + H2O in the cytoplasm. 7-methyl-3-hydroxy-octanoyl-ACP hydro-lyase (EC 4.2.1.59), encoded by g.29662.CDS.1502.
- 7-methyl-trans-oct-2-enoyl-ACP + H+ + NADH -> 7-methyl-octanoyl-ACP + NAD+ in the cytoplasm. 7-methyl-trans-oct-2-enoyl-ACPNAD+ oxidoreductase (A-specific) (EC 1.3.1.9), encoded by g.29662.CDS.1166.
- 7-methyl-octanoyl-ACP + H+ + Malonyl-[acyl-carrier protein] -> 9-methyl-3-oxo-decanoyl-ACP + acyl carrier protein + CO2 in the cytoplasm. 7-methyl-octanoyl-ACPmalonyl-[acyl-carrier-protein] C-acyltransferase (decarboxylating) (EC 2.3.1.41), encoded by g.29662.CDS.683 and g.29662.CDS.1734.
- 9-methyl-3-oxo-decanoyl-ACP + H+ + NADPH <-> 9-methyl-3-hydroxy-decanoyl-ACP + NADP+ in the cytoplasm. 9-methyl-3-oxo-decanoyl-ACPNADP+ oxidoreductase (EC 1.1.1.100), encoded by g.29662.CDS.1301.
- 9-methyl-3-hydroxy-decanoyl-ACP -> 9-methyl-trans-dec-2-enoyl-ACP + H2O in the cytoplasm. 9-methyl-3-hydroxy-decanoyl-ACP hydro-lyase (EC 4.2.1.59), encoded by g.29662.CDS.1502.
- 9-methyl-trans-dec-2-enoyl-ACP + H+ + NADH -> 9-methyl-decanoyl-ACP + NAD+ in the cytoplasm. 9-methyl-trans-dec-2-enoyl-ACPNAD+ oxidoreductase (A-specific) (EC 1.3.1.9), encoded by g.29662.CDS.1166.
- 9-methyl-decanoyl-ACP + H+ + Malonyl-[acyl-carrier protein] -> 11-methyl-3-oxo-dodecanoyl-ACP + acyl carrier protein + CO2 in the cytoplasm. 9-methyl-decanoyl-ACPmalonyl-[acyl-carrier-protein] C-acyltransferase (decarboxylating) (EC 2.3.1.41), encoded by g.29662.CDS.1734 and g.29662.CDS.683.
- 11-methyl-3-oxo-dodecanoyl-ACP + H+ + NADPH <-> 11-methyl-3-hydroxy-dodecanoyl-ACP + NADP+ in the cytoplasm. 11-methyl-3-oxo-dodecanoyl-ACPNADP+ oxidoreductase (EC 1.1.1.100), encoded by g.29662.CDS.1301.
- 11-methyl-3-hydroxy-dodecanoyl-ACP -> 11-methyl-trans-dodec-2-enoyl-ACP + H2O in the cytoplasm. 11-methyl-3-hydroxy-dodecanoyl-ACP hydro-lyase (EC 4.2.1.59), encoded by g.29662.CDS.1502.
- 11-methyl-trans-dodec-2-enoyl-ACP + H+ + NADH -> 11-methyl-dodecanoyl-ACP + NAD+ in the cytoplasm. 11-methyl-trans-dodec-2-enoyl-ACPNAD+ oxidoreductase (A-specific) (EC 1.3.1.9), encoded by g.29662.CDS.1166.
- 11-methyl-dodecanoyl-ACP + H+ + Malonyl-[acyl-carrier protein] -> 13-methyl-3-oxo-tetra-decanoyl-ACP + acyl carrier protein + CO2 in the cytoplasm. 11-methyl-dodecanoyl-ACPmalonyl-[acyl-carrier-protein] C-acyltransferase (decarboxylating) (EC 2.3.1.41), encoded by g.29662.CDS.683 and g.29662.CDS.1734.
- 13-methyl-3-oxo-tetra-decanoyl-ACP + H+ + NADPH <-> 13-methyl-3-hydroxy-tetra-decanoyl-ACP + NADP+ in the cytoplasm. 13-methyl-3-oxo-tetra-decanoyl-ACPNADP+ oxidoreductase (EC 1.1.1.100), encoded by g.29662.CDS.1301.
- 13-methyl-3-hydroxy-tetra-decanoyl-ACP -> 13-methyl-trans-tetra-dec-2-enoyl-ACP + H2O in the cytoplasm. 13-methyl-3-hydroxy-tetra-decanoyl-ACP hydro-lyase (EC 4.2.1.59), encoded by g.29662.CDS.1502.
- 13-methyl-trans-tetra-dec-2-enoyl-ACP + H+ + NADH -> 13-methyl-tetra-decanoyl-ACP + NAD+ in the cytoplasm. 13-methyl-trans-tetra-dec-2-enoyl-ACPNAD+ oxidoreductase (A-specific) (EC 1.3.1.9), encoded by g.29662.CDS.1166.
- 13-methyl-tetra-decanoyl-ACP + H+ + Malonyl-[acyl-carrier protein] -> 15-methyl-3-oxo-hexa-decanoyl-ACP + acyl carrier protein + CO2 in the cytoplasm. 13-methyl-tetra-decanoyl-ACPmalonyl-[acyl-carrier-protein] C-acyltransferase (decarboxylating) (EC 2.3.1.41), encoded by g.29662.CDS.1734 and g.29662.CDS.683.
- 15-methyl-3-oxo-hexa-decanoyl-ACP + H+ + NADPH <-> 15-methyl-3-hydroxy-hexa-decanoyl-ACP + NADP+ in the cytoplasm. 15-methyl-3-oxo-hexa-decanoyl-ACPNADP+ oxidoreductase (EC 1.1.1.100), encoded by g.29662.CDS.1301.
- 15-methyl-3-hydroxy-hexa-decanoyl-ACP -> 15-methyl-trans-hexa-dec-2-enoyl-ACP + H2O in the cytoplasm. 15-methyl-3-hydroxy-hexa-decanoyl-ACP hydro-lyase (EC 4.2.1.59), encoded by g.29662.CDS.1502.
- 15-methyl-trans-hexa-dec-2-enoyl-ACP + H+ + NADH -> 15-methyl-hexa-decanoyl-ACP + NAD+ in the cytoplasm. 15-methyl-trans-hexa-dec-2-enoyl-ACPNAD+ oxidoreductase (A-specific) (EC 1.3.1.9), encoded by g.29662.CDS.1166.
- 2-methylbutanoyl-ACP,2-methylbutyryl-ACP + H+ + Malonyl-[acyl-carrier protein] -> 4-methyl-3-oxo-hexanoyl-ACP + acyl carrier protein + CO2 in the cytoplasm. 4-methyl-3-oxo-hexanoyl-ACPmalonyl-[acyl-carrier-protein] C-acyltransferase (decarboxylating) (EC 2.3.1.41), encoded by g.29662.CDS.683 and g.29662.CDS.1734.
- 4-methyl-3-oxo-hexanoyl-ACP + H+ + NADPH <-> 4-methyl-3-hydroxy-hexanoyl-ACP + NADP+ in the cytoplasm. 4-methyl-3-oxo-hexanoyl-ACPNADP+ oxidoreductase (EC 1.1.1.100), encoded by g.29662.CDS.1301.
- 4-methyl-3-hydroxy-hexanoyl-ACP -> 4-methyl-trans-hex-2-enoyl-ACP + H2O in the cytoplasm. 4-methyl-3-hydroxy-hexanoyl-ACP hydro-lyase (EC 4.2.1.59), encoded by g.29662.CDS.1502.
- 4-methyl-trans-hex-2-enoyl-ACP + H+ + NADH -> 4-methyl-hexanoyl-ACP + NAD+ in the cytoplasm. 4-methyl-trans-hex-2-enoyl-ACPNAD+ oxidoreductase (A-specific) (EC 1.3.1.9), encoded by g.29662.CDS.1166.
- 4-methyl-hexanoyl-ACP + H+ + Malonyl-[acyl-carrier protein] -> 6-methyl-3-oxo-octanoyl-ACP + acyl carrier protein + CO2 in the cytoplasm. 4-methyl-hexanoyl-ACPmalonyl-[acyl-carrier-protein] C-acyltransferase (decarboxylating) (EC 2.3.1.41), encoded by g.29662.CDS.683 and g.29662.CDS.1734.
- 6-methyl-3-oxo-octanoyl-ACP + H+ + NADPH <-> 6-methyl-3-hydroxy-octanoyl-ACP + NADP+ in the cytoplasm. 6-methyl-3-oxo-octanoyl-ACPNADP+ oxidoreductase (EC 1.1.1.100), encoded by g.29662.CDS.1301.
- 6-methyl-3-hydroxy-octanoyl-ACP -> 6-methyl-trans-oct-2-enoyl-ACP + H2O in the cytoplasm. 6-methyl-3-hydroxy-octanoyl-ACP hydro-lyase (EC 4.2.1.59), encoded by g.29662.CDS.1502.
- 6-methyl-trans-oct-2-enoyl-ACP + H+ + NADH -> 6-methyl-octanoyl-ACP + NAD+ in the cytoplasm. 6-methyl-trans-oct-2-enoyl-ACPNAD+ oxidoreductase (A-specific) (EC 1.3.1.9), encoded by g.29662.CDS.1166.
- 6-methyl-octanoyl-ACP + H+ + Malonyl-[acyl-carrier protein] -> 8-methyl-3-oxo-decanoyl-ACP + acyl carrier protein + CO2 in the cytoplasm. 6-methyl-octanoyl-ACPmalonyl-[acyl-carrier-protein] C-acyltransferase (decarboxylating) (EC 2.3.1.41), encoded by g.29662.CDS.1734 and g.29662.CDS.683.
- 8-methyl-3-oxo-decanoyl-ACP + H+ + NADPH <-> 8-methyl-3-hydroxy-decanoyl-ACP + NADP+ in the cytoplasm. 8-methyl-3-oxo-decanoyl-ACPNADP+ oxidoreductase (EC 1.1.1.100), encoded by g.29662.CDS.1301.
- 8-methyl-3-hydroxy-decanoyl-ACP -> 8-methyl-trans-dec-2-enoyl-ACP + H2O in the cytoplasm. 8-methyl-3-hydroxy-decanoyl-ACP hydro-lyase (EC 4.2.1.59), encoded by g.29662.CDS.1502.
- 8-methyl-trans-dec-2-enoyl-ACP + H+ + NADH -> 8-methyl-decanoyl-ACP + NAD+ in the cytoplasm. 8-methyl-trans-dec-2-enoyl-ACPNAD+ oxidoreductase (A-specific) (EC 1.3.1.9), encoded by g.29662.CDS.1166.
- 8-methyl-decanoyl-ACP + H+ + Malonyl-[acyl-carrier protein] -> 10-methyl-3-oxo-dodecanoyl-ACP + acyl carrier protein + CO2 in the cytoplasm. 8-methyl-decanoyl-ACPmalonyl-[acyl-carrier-protein] C-acyltransferase (decarboxylating) (EC 2.3.1.41), encoded by g.29662.CDS.683 and g.29662.CDS.1734.
- 10-methyl-3-oxo-dodecanoyl-ACP + H+ + NADPH <-> 10-methyl-3-hydroxy-dodecanoyl-ACP + NADP+ in the cytoplasm. 10-methyl-3-oxo-dodecanoyl-ACPNADP+ oxidoreductase (EC 1.1.1.100), encoded by g.29662.CDS.1301.
- 10-methyl-3-hydroxy-dodecanoyl-ACP -> 10-methyl-trans-dodec-2-enoyl-ACP + H2O in the cytoplasm. 10-methyl-3-hydroxy-dodecanoyl-ACP hydro-lyase (EC 4.2.1.59), encoded by g.29662.CDS.1502.
- 10-methyl-trans-dodec-2-enoyl-ACP + H+ + NADH -> 10-methyl-dodecanoyl-ACP + NAD+ in the cytoplasm. 10-methyl-trans-dodec-2-enoyl-ACPNAD+ oxidoreductase (A-specific) (EC 1.3.1.9), encoded by g.29662.CDS.1166.
- 10-methyl-dodecanoyl-ACP + H+ + Malonyl-[acyl-carrier protein] -> 12-methyl-3-oxo-tetra-decanoyl-ACP + acyl carrier protein + CO2 in the cytoplasm. 10-methyl-dodecanoyl-ACPmalonyl-[acyl-carrier-protein] C-acyltransferase (decarboxylating) (EC 2.3.1.41), encoded by g.29662.CDS.1734 and g.29662.CDS.683.
- 12-methyl-3-oxo-tetra-decanoyl-ACP + H+ + NADPH <-> 12-methyl-3-hydroxy-tetra-decanoyl-ACP + NADP+ in the cytoplasm. 12-methyl-3-oxo-tetra-decanoyl-ACPNADP+ oxidoreductase (EC 1.1.1.100), encoded by g.29662.CDS.1301.
- 12-methyl-3-hydroxy-tetra-decanoyl-ACP -> 12-methyl-trans-tetra-dec-2-enoyl-ACP + H2O in the cytoplasm. 12-methyl-3-hydroxy-tetra-decanoyl-ACP hydro-lyase (EC 4.2.1.59), encoded by g.29662.CDS.1502.
- 12-methyl-trans-tetra-dec-2-enoyl-ACP + H+ + NADH -> 12-methyl-tetra-decanoyl-ACP + NAD+ in the cytoplasm. 12-methyl-trans-tetra-dec-2-enoyl-ACPNAD+ oxidoreductase (A-specific) (EC 1.3.1.9), encoded by g.29662.CDS.1166.
- 12-methyl-tetra-decanoyl-ACP + H+ + Malonyl-[acyl-carrier protein] -> 14-methyl-3-oxo-hexa-decanoyl-ACP + acyl carrier protein + CO2 in the cytoplasm. 12-methyl-tetra-decanoyl-ACPmalonyl-[acyl-carrier-protein] C-acyltransferase (decarboxylating) (EC 2.3.1.41), encoded by g.29662.CDS.683 and g.29662.CDS.1734.
- 14-methyl-3-oxo-hexa-decanoyl-ACP + H+ + NADPH <-> 14-methyl-3-hydroxy-hexa-decanoyl-ACP + NADP+ in the cytoplasm. 14-methyl-3-oxo-hexa-decanoyl-ACPNADP+ oxidoreductase (EC 1.1.1.100), encoded by g.29662.CDS.1301.
- 14-methyl-3-hydroxy-hexa-decanoyl-ACP -> 14-methyl-trans-hexa-dec-2-enoyl-ACP + H2O in the cytoplasm. 14-methyl-3-hydroxy-hexa-decanoyl-ACP hydro-lyase (EC 4.2.1.59), encoded by g.29662.CDS.1502.
- 14-methyl-trans-hexa-dec-2-enoyl-ACP + H+ + NADH -> 14-methyl-hexa-decanoyl-ACP + NAD+ in the cytoplasm. 14-methyl-trans-hexa-dec-2-enoyl-ACPNAD+ oxidoreductase (A-specific) (EC 1.3.1.9), encoded by g.29662.CDS.1166.
- H+ + NADH + trans-3-cis-5-dodecenoyl-[acyl-carrier protein] -> cis-dodec-5-enoyl-[acyl-carrier protein] (n-C12:1) + NAD+ in the cytoplasm. enoyl-[acyl-carrier-protein] reductase (NADH) (n-C12:1) (EC 1.3.1.9), no gene assigned.
- (S)-3-hydroxybutanoyl-CoA(4-) <-> crotonoyl-CoA(4-) + H2O in the cytoplasm. 3-hydroxyacyl-CoA dehydratase (3-hydroxybutanoyl-CoA) (EC 4.2.1.17), encoded by g.29662.CDS.882.
- 2-Methylprop-2-enoyl-CoA + H2O -> (S)-3-Hydroxyisobutyryl-CoA in the cytoplasm. 3-hydroxyacyl-CoA dehydratase (3-hydroxyisobutyryl-CoA) (EC 4.2.1.17), encoded by g.29662.CDS.882.
- (S)-3-Hydroxyoctanoyl-CoA <-> H2O + trans-Oct-2-enoyl-CoA in the cytoplasm. 3-hydroxyacyl-CoA dehydratase (3-hydroxyoctanoyl-CoA) (EC 4.2.1.17), encoded by g.29662.CDS.882.
- (S)-3-Hydroxydecanoyl-CoA <-> trans-Dec-2-enoyl-CoA + H2O in the cytoplasm. 3-hydroxyacyl-CoA dehydratase (3-hydroxydecanoyl-CoA) (EC 4.2.1.17), encoded by g.29662.CDS.882.
- (S)-3-Hydroxydodecanoyl-CoA <-> trans-Dodec-2-enoyl-CoA + H2O in the cytoplasm. 3-hydroxyacyl-CoA dehydratase (3-hydroxydodecanoyl-CoA) (EC 4.2.1.17), encoded by g.29662.CDS.882.
- (S)-3-Hydroxytetradecanoyl-CoA <-> H2O + trans-Tetradec-2-enoyl-CoA in the cytoplasm. 3-hydroxyacyl-CoA dehydratase (3-hydroxytetradecanoyl-CoA) (EC 4.2.1.17), encoded by g.29662.CDS.882.
- (S)-3-Hydroxyhexadecanoyl-CoA <-> H2O + trans-Hexadec-2-enoyl-CoA in the cytoplasm. 3-hydroxyacyl-CoA dehydratase (3-hydroxyhexadecanoyl-CoA) (EC 4.2.1.17), encoded by g.29662.CDS.882.
- 2-methylcrotonoyl-CoA(4-) + H2O <-> (2S,3S)-3-hydroxy-2-methylbutanoyl-CoA(4-) in the cytoplasm. 2-Methylprop-2-enoyl-CoA (2-Methylbut-2-enoyl-CoA) (EC 4.2.1.17), encoded by g.29662.CDS.882.
- ATP + CoA + tetradecanoate (n-C14:0) <-> AMP + Diphosphate + Tetradecanoyl-CoA (n-C14:0CoA) in the cytoplasm. fatty-acid--CoA ligase (tetradecanoate), encoded by g.29662.CDS.803 or g.29662.CDS.998 or g.29662.CDS.319 or g.29662.CDS.910.
- ATP + CoA + Hexadecanoate (n-C16:0) -> AMP + Palmitoyl-CoA (n-C16:0CoA) + Diphosphate in the cytoplasm. C160 Fatty Acid Activation (EC 6.2.1.3), encoded by g.29662.CDS.998 or g.29662.CDS.319 or g.29662.CDS.910 or g.29662.CDS.803.
- ATP + CoA + Hexadecenoate (n-C16:1) <-> AMP + Hexadecenoyl-CoA (n-C16:1CoA) + Diphosphate in the cytoplasm. Fatty-Acid- Coenzyme A Ligase (Hexadecenoate), encoded by g.29662.CDS.803 or g.29662.CDS.910 or g.29662.CDS.998 or g.29662.CDS.319.
- ATP + CoA + octadecanoate (n-C18:0) -> AMP + Diphosphate + Stearoyl-CoA (n-C18:0CoA) in the cytoplasm. C180 Fatty Acid Activation (EC 6.2.1.3), encoded by g.29662.CDS.998 or g.29662.CDS.319 or g.29662.CDS.910 or g.29662.CDS.803.
- ATP + CoA + octadecenoate (n-C18:1) -> AMP + Octadecenoyl-CoA (n-C18:1CoA) + Diphosphate in the cytoplasm. C181 Fatty Acid Activation (EC 6.2.1.3), encoded by g.29662.CDS.803 or g.29662.CDS.910 or g.29662.CDS.998 or g.29662.CDS.319.
- ATP + CoA + Fatty acid (Anteiso-C15:0) <-> fa4coa,Anteiso-C15:0 CoA Anteisopentadecanoyl-CoA + AMP + Diphosphate in the cytoplasm. fatty-acid--CoA ligase (ANTEISO15) (EC 6.2.1.3), encoded by g.29662.CDS.998 or g.29662.CDS.319 or g.29662.CDS.910 or g.29662.CDS.803.
- ATP + CoA + Fatty acid (Anteiso-C17:0) <-> fa12coa,Anteiso-C17:0 CoA Anteisoheptadecanoyl-CoA + AMP + Diphosphate in the cytoplasm. fatty-acid--CoA ligase (ANTEISO17) (EC 6.2.1.3), encoded by g.29662.CDS.803 or g.29662.CDS.319 or g.29662.CDS.998 or g.29662.CDS.910.
- ATP + CoA + Fatty acid (Iso-C14:0) <-> AMP + fa1coa,Iso-C14:0 CoA Isotetradecanoyl-CoA + Diphosphate in the cytoplasm. fatty-acid--CoA ligase (ISO14) (EC 6.2.1.3), encoded by g.29662.CDS.319 or g.29662.CDS.998 or g.29662.CDS.910 or g.29662.CDS.803.
- ATP + CoA + Fatty acid (Iso-C15:0) <-> AMP + fa3coa,Iso-C15:0 CoA Isopentadecanoyl-CoA + Diphosphate in the cytoplasm. fatty-acid--CoA ligase (ISO15) (EC 6.2.1.3), encoded by g.29662.CDS.998 or g.29662.CDS.319 or g.29662.CDS.910 or g.29662.CDS.803.
- ATP + CoA + Fatty acid (iso-C16:0) <-> AMP + fa6coa,Iso-C16:0 CoA Isohexadecanoyl-CoA + Diphosphate in the cytoplasm. fatty-acid--CoA ligase (ISO16) (EC 6.2.1.3), encoded by g.29662.CDS.803 or g.29662.CDS.319 or g.29662.CDS.998 or g.29662.CDS.910.
- ATP + CoA + Fatty acid (Iso-C17:0) <-> AMP + fa11coa, Iso-C17:0 CoA Isoheptadecanoyl-CoA + Diphosphate in the cytoplasm. fatty-acid--CoA ligase (ISO17) (EC 6.2.1.3), encoded by g.29662.CDS.803 or g.29662.CDS.910 or g.29662.CDS.319 or g.29662.CDS.998.
- Acetyl-ACP + H+ + Malonyl-[acyl-carrier protein] -> acyl carrier protein + Acetoacetyl-ACP + CO2 in the cytoplasm. beta-ketoacyl-ACP synthase (EC 2.3.1.41), encoded by g.29662.CDS.1734 and g.29662.CDS.683.
- Acetoacetyl-ACP + H+ + NADPH <-> (3R)-3-Hydroxyacyl-[acyl-carrier protein] + NADP+ in the cytoplasm. 3-oxoacyl-[acyl-carrier-protein] reductase (n-C4:0) (EC 1.1.1.100), encoded by g.29662.CDS.1301.
- (3R)-3-Hydroxyacyl-[acyl-carrier protein] -> But-2-enoyl-[acyl-carrier protein] + H2O in the cytoplasm. 3-hydroxyacyl-[acyl-carrier-protein] dehydratase (n-C4:0) (EC 4.2.1.59), encoded by g.29662.CDS.1502.
- But-2-enoyl-[acyl-carrier protein] + H+ + NADH -> Butyryl-ACP (n-C4:0ACP) + NAD+ in the cytoplasm. enoyl-[acyl-carrier-protein] reductase (NADH) (n-C4:0) (EC 1.3.1.9), encoded by g.29662.CDS.1166.
- Butyryl-ACP (n-C4:0ACP) + H+ + Malonyl-[acyl-carrier protein] -> 3-Oxohexanoyl-[acyl-carrier protein] + acyl carrier protein + CO2 in the cytoplasm. 3-oxoacyl-[acyl-carrier-protein] synthase (n-C6:0) (EC 2.3.1.41), encoded by g.29662.CDS.683 and g.29662.CDS.1734.
- 3-Oxohexanoyl-[acyl-carrier protein] + H+ + NADPH <-> (R)-3-Hydroxyhexanoyl-[acyl-carrier protein] + NADP+ in the cytoplasm. 3-oxoacyl-[acyl-carrier-protein] reductase (n-C6:0) (EC 1.1.1.100), encoded by g.29662.CDS.1301.
- (R)-3-Hydroxyhexanoyl-[acyl-carrier protein] -> H2O + trans-Hex-2-enoyl-[acyl-carrier protein] in the cytoplasm. 3-hydroxyacyl-[acyl-carrier-protein] dehydratase (n-C6:0) (EC 4.2.1.59), encoded by g.29662.CDS.1502.
- H+ + NADH + trans-Hex-2-enoyl-[acyl-carrier protein] -> Hexanoyl-ACP (n-C6:0ACP) + NAD+ in the cytoplasm. enoyl-[acyl-carrier-protein] reductase (NADH) (n-C6:0) (EC 1.3.1.9), encoded by g.29662.CDS.1166.
- H+ + Hexanoyl-ACP (n-C6:0ACP) + Malonyl-[acyl-carrier protein] -> 3-Oxooctanoyl-[acyl-carrier protein] + acyl carrier protein + CO2 in the cytoplasm. 3-oxoacyl-[acyl-carrier-protein] synthase (n-C8:0) (EC 2.3.1.41), encoded by g.29662.CDS.683 and g.29662.CDS.1734.
- 3-Oxooctanoyl-[acyl-carrier protein] + H+ + NADPH <-> (R)-3-Hydroxyoctanoyl-[acyl-carrier protein] + NADP+ in the cytoplasm. 3-oxoacyl-[acyl-carrier-protein] reductase (n-C8:0) (EC 1.1.1.100), encoded by g.29662.CDS.1301.
- (R)-3-Hydroxyoctanoyl-[acyl-carrier protein] -> H2O + trans-Oct-2-enoyl-[acyl-carrier protein] in the cytoplasm. 3-hydroxyacyl-[acyl-carrier-protein] dehydratase (n-C8:0) (EC 4.2.1.59), encoded by g.29662.CDS.1502.
- H+ + NADH + trans-Oct-2-enoyl-[acyl-carrier protein] -> NAD+ + Octanoyl-ACP (n-C8:0ACP) in the cytoplasm. enoyl-[acyl-carrier-protein] reductase (NADH) (n-C8:0) (EC 1.3.1.9), encoded by g.29662.CDS.1166.
- H+ + Malonyl-[acyl-carrier protein] + Octanoyl-ACP (n-C8:0ACP) -> 3-Oxodecanoyl-[acyl-carrier protein] + acyl carrier protein + CO2 in the cytoplasm. 3-oxoacyl-[acyl-carrier-protein] synthase (n-C10:0) (EC 2.3.1.41), encoded by g.29662.CDS.1734 and g.29662.CDS.683.
- 3-Oxodecanoyl-[acyl-carrier protein] + H+ + NADPH <-> (R)-3-Hydroxydecanoyl-[acyl-carrier protein] + NADP+ in the cytoplasm. 3-oxoacyl-[acyl-carrier-protein] reductase (n-C10:0) (EC 1.1.1.100), encoded by g.29662.CDS.1301.
- (R)-3-Hydroxydecanoyl-[acyl-carrier protein] -> H2O + trans-Dec-2-enoyl-[acyl-carrier protein] in the cytoplasm. 3-hydroxyacyl-[acyl-carrier-protein] dehydratase (n-C10:0) (EC 4.2.1.59), encoded by g.29662.CDS.1502.
- H+ + NADH + trans-Dec-2-enoyl-[acyl-carrier protein] -> Decanoyl-ACP (n-C10:0ACP) + NAD+ in the cytoplasm. enoyl-[acyl-carrier-protein] reductase (NADH) (n-C10:0) (EC 1.3.1.9), encoded by g.29662.CDS.1166.
- Decanoyl-ACP (n-C10:0ACP) + H+ + Malonyl-[acyl-carrier protein] -> 3-Oxododecanoyl-[acyl-carrier protein] + acyl carrier protein + CO2 in the cytoplasm. 3-oxoacyl-[acyl-carrier-protein] synthase (n-C12:0) (EC 2.3.1.41), encoded by g.29662.CDS.683 and g.29662.CDS.1734.
- 3-Oxododecanoyl-[acyl-carrier protein] + H+ + NADPH <-> (R)-3-Hydroxydodecanoyl-[acyl-carrier protein] + NADP+ in the cytoplasm. 3-oxoacyl-[acyl-carrier-protein] reductase (n-C12:0) (EC 1.1.1.100), encoded by g.29662.CDS.1301.
- (R)-3-Hydroxydodecanoyl-[acyl-carrier protein] -> H2O + trans-Dodec-2-enoyl-[acyl-carrier protein] in the cytoplasm. 3-hydroxyacyl-[acyl-carrier-protein] dehydratase (n-C12:0) (EC 4.2.1.59), encoded by g.29662.CDS.1502.
- H+ + NADH + trans-Dodec-2-enoyl-[acyl-carrier protein] -> Dodecanoyl-ACP (n-C12:0ACP) + NAD+ in the cytoplasm. enoyl-[acyl-carrier-protein] reductase (NADH) (n-C12:0) (EC 1.3.1.9), encoded by g.29662.CDS.1166.
- Dodecanoyl-ACP (n-C12:0ACP) + H+ + Malonyl-[acyl-carrier protein] -> 3-Oxotetradecanoyl-[acyl-carrier protein] + acyl carrier protein + CO2 in the cytoplasm. 3-oxoacyl-[acyl-carrier-protein] synthase (n-C14:0) (EC 2.3.1.41), encoded by g.29662.CDS.1734 and g.29662.CDS.683.
- 3-Oxotetradecanoyl-[acyl-carrier protein] + H+ + NADPH <-> (R)-3-Hydroxytetradecanoyl-[acyl-carrier protein] + NADP+ in the cytoplasm. 3-oxoacyl-[acyl-carrier-protein] reductase (n-C14:0) (EC 1.1.1.100), encoded by g.29662.CDS.1301.
- (R)-3-Hydroxytetradecanoyl-[acyl-carrier protein] -> H2O + trans-Tetradec-2-enoyl-[acyl-carrier protein] in the cytoplasm. 3-hydroxyacyl-[acyl-carrier-protein] dehydratase (n-C14:0) (EC 4.2.1.59), encoded by g.29662.CDS.1502.
- H+ + NADH + trans-Tetradec-2-enoyl-[acyl-carrier protein] -> Myristoyl-ACP (n-C14:0ACP) + NAD+ in the cytoplasm. enoyl-[acyl-carrier-protein] reductase (NADH) (n-C14:0) (EC 1.3.1.9), encoded by g.29662.CDS.1166.
- H+ + Malonyl-[acyl-carrier protein] + Myristoyl-ACP (n-C14:0ACP) -> 3-Oxohexadecanoyl-[acyl-carrier protein] + acyl carrier protein + CO2 in the cytoplasm. 3-oxoacyl-[acyl-carrier-protein] synthase (n-C16:0) (EC 2.3.1.41), encoded by g.29662.CDS.1734 and g.29662.CDS.683.
- 3-Oxohexadecanoyl-[acyl-carrier protein] + H+ + NADPH <-> R-3-hydroxypalmitoyl-[acyl-carrier protein] + NADP+ in the cytoplasm. 3-oxoacyl-[acyl-carrier-protein] reductase (n-C16:0) (EC 1.1.1.100), encoded by g.29662.CDS.1301.
- R-3-hydroxypalmitoyl-[acyl-carrier protein] -> H2O + trans-Hexadec-2-enoyl-[acyl-carrier protein] in the cytoplasm. 3-hydroxyacyl-[acyl-carrier-protein] dehydratase (n-C16:0) (EC 4.2.1.59), encoded by g.29662.CDS.1502.
- H+ + NADH + trans-Hexadec-2-enoyl-[acyl-carrier protein] -> NAD+ + Palmitoyl-ACP (n-C16:0ACP) in the cytoplasm. enoyl-[acyl-carrier-protein] reductase (NADH) (n-C16:0) (EC 1.3.1.9), encoded by g.29662.CDS.1166.
- H+ + Malonyl-[acyl-carrier protein] + Palmitoyl-ACP (n-C16:0ACP) -> 3-Oxooctadecanoyl-[acyl-carrier protein] + acyl carrier protein + CO2 in the cytoplasm. 3-oxoacyl-[acyl-carrier-protein] synthase (n-C18:0) (EC 2.3.1.41), encoded by g.29662.CDS.1734 and g.29662.CDS.683.
- 3-Oxooctadecanoyl-[acyl-carrier protein] + H+ + NADPH <-> (R)-3-Hydroxyoctadecanoyl-[acyl-carrier protein] + NADP+ in the cytoplasm. 3-oxoacyl-[acyl-carrier-protein] reductase (n-C18:0) (EC 1.1.1.100), encoded by g.29662.CDS.1301.
- (R)-3-Hydroxyoctadecanoyl-[acyl-carrier protein] -> H2O + trans-octadec-2-enoyl-[acyl-carrier protein] in the cytoplasm. 3-hydroxyacyl-[acyl-carrier-protein] dehydratase (n-C18:0) (EC 4.2.1.59), encoded by g.29662.CDS.1502.
- H+ + NADH + trans-octadec-2-enoyl-[acyl-carrier protein] -> NAD+ + Octadecanoyl-ACP (n-C18:0ACP) in the cytoplasm. enoyl-[acyl-carrier-protein] reductase (NADH) (n-C18:0) (EC 1.3.1.9), encoded by g.29662.CDS.1166.

Genes: g.29662.CDS.1502, g.29662.CDS.1301, g.29662.CDS.1734, g.29662.CDS.683, g.29662.CDS.1166, g.29662.CDS.882, g.29662.CDS.803, g.29662.CDS.998, g.29662.CDS.319, g.29662.CDS.910